A KEGG organism pathway
Organism: Clostridium cochlearium (Prokaryotes > Bacteria > Clostridia > Clostridium)
Genes are placed on KEGG's reference pathway by orthology. The organism may not use every step.

Genes:
  SAMEA4530647_0678: aspartate racemase [K01779; EC 5.1.1.13]

The pathway described above: Nonribosomal peptide structures - Clostridium cochlearium
KEGG pathway ccoh01054
Class: Metabolism > Metabolism of terpenoids and polyketides
